Organism: Caldimonas thermodepolymerans. Proteins placed by automatic annotation (unreviewed entries).

Member: ribonucleoside-diphosphate reductase (EC 1.17.4.1). Genes: C1702_11405 (A0A2S5T3R6), C1702_11400 (A0A2S5T3S0)
  a 2'-deoxyribonucleoside 5'-diphosphate + [thioredoxin]-disulfide + H2O = a ribonucleoside 5'-diphosphate + [thioredoxin]-dithiol [RHEA:23252]

Pathway: DNA replication (genetic information processing) in Caldimonas thermodepolymerans.
